Organism: Spongiibacter IMCC21906, genome GCF_001010805.1 (Gammaproteobacteria); 8 of 9 orthologous groups of one pathway present.

- UbiC, Chorismate lyase (COG3161; EC 4.1.3.40): IMCC21906_RS01675 (WP_047013044.1, 163 aa)
- UbiA, 4-hydroxybenzoate polyprenyltransferase (COG0382; EC 2.5.1.39): IMCC21906_RS01670 (WP_047010713.1, 293 aa)
- UbiD, 3-polyprenyl-4-hydroxybenzoate decarboxylase catalytic subunit (COG0043; EC 4.1.1.98): IMCC21906_RS02965 (WP_047010921.1, 491 aa)
- UbiX, 3-polyprenyl-4-hydroxybenzoate decarboxylase partner subunit (COG0163; EC 2.5.1.129): IMCC21906_RS15835 (WP_047012967.1, 199 aa)
- UbiH, 2-polyprenyl-6-methoxyphenol hydroxylase (COG0654; EC 1.14.13.240): IMCC21906_RS03840 (WP_052763352.1, 415 aa), IMCC21906_RS03845 (WP_047011075.1, 420 aa), IMCC21906_RS04120 (WP_047011112.1, 409 aa)
- AarF, Probable protein kinase of UbiI (COG0661): IMCC21906_RS03685 (WP_047011044.1, 452 aa), IMCC21906_RS08865 (WP_052763461.1, 439 aa), IMCC21906_RS14130 (WP_047012710.1, 543 aa)
- UbiG, 2-polyprenyl-6-hydroxyphenol methylase (COG2227; EC 2.1.1.222): IMCC21906_RS02135 (WP_047010784.1, 193 aa), IMCC21906_RS03145 (WP_047010953.1, 267 aa), IMCC21906_RS11850 (WP_047012345.1, 236 aa), IMCC21906_RS12185 (WP_047012400.1, 223 aa)
- COQ7, Demethoxyubiquinone hydroxylase (COG2941; EC 1.14.99.60): IMCC21906_RS06460 (WP_047011482.1, 219 aa)
Not found in this genome: COQ4 (COG5031)

Pathway or system: Ubiquinone biosynthesis.
